Pathway: Starch and sucrose metabolism - Bulleidia sp. zg-1006
KEGG pathway bull00500
Organism: Bulleidia sp. zg-1006 (Prokaryotes > Bacteria > other Bacillota > Bulleidia)
The steps and any description are KEGG's general ones. This genome's genes are matched to them by orthology.
Class: Metabolism > Carbohydrate metabolism

[Glycogen biosynthesis, glucose-1P => glycogen/starch (module M00854, complete in this genome)]
1) D-Glucose 1-phosphate => UDP-glucose. Reaction R00289. No gene is listed for this step.
2) UDP-glucose => Amylose. Reaction R00292. No gene is listed for this step.
3) From the substrate of step 1: D-Glucose 1-phosphate => ADP-glucose. ATP + D-Glucose 1-phosphate <=> Diphosphate + ADP-glucose (R00948, EC 2.7.7.27). Catalysed by glucose-1-phosphate adenylyltransferase: JOS54_02515, glgD (JOS54_02520).
4) ADP-glucose => Amylose. ADP-glucose + Amylose <=> ADP + Amylose (R02421, EC 2.4.1.21). Catalysed by starch synthase: glgA (JOS54_02525).
5) Amylose <=> Starch (R02110, EC 2.4.1.18). Catalysed by 1,4-alpha-glucan branching enzyme: glgB (JOS54_02505).

[Glycogen degradation, glycogen => glucose-6P (module M00855, partly present)]
1) Starch => D-Glucose 1-phosphate. Starch + Orthophosphate <=> Amylose + D-Glucose 1-phosphate (R02111, EC 2.4.1.1). Catalysed by glycogen phosphorylase: glgP (JOS54_07375), JOS54_02510; 4-alpha-glucanotransferase: malQ (JOS54_07350).
2) D-Glucose 1-phosphate <=> D-Glucose 6-phosphate (R08639, EC 5.4.2.2). Catalysed by phosphoglucomutase: JOS54_00840, JOS54_03700.

[Further reactions]
D-Glucose => D-Glucose 6-phosphate. ATP + D-Glucose <=> ADP + D-Glucose 6-phosphate (R00299, EC 2.7.1.2). Catalysed by glucokinase: JOS54_04710.
D-Glucose 6-phosphate <=> D-Fructose 6-phosphate (R00771, EC 5.3.1.9). Catalysed by glucose-6-phosphate isomerase: JOS54_05490.
alpha,alpha-Trehalose => alpha,alpha'-Trehalose 6-phosphate. alpha,alpha-Trehalose + Protein N(pi)-phospho-L-histidine <=> alpha,alpha'-Trehalose 6-phosphate + Protein histidine (R02780, EC 2.7.1.201). Catalysed by sugar PTS system EIIA component: JOS54_04795.
Cellobiose => 6-Phospho-beta-D-glucosyl-(1,4)-D-glucose. Protein N(pi)-phospho-L-histidine + Cellobiose <=> Protein histidine + 6-Phospho-beta-D-glucosyl-(1,4)-D-glucose (R11172, EC 2.7.1.205). Catalysed by cellobiose PTS system EIIA component: JOS54_06455; cellobiose PTS system EIIB component: JOS54_06515, JOS54_01235; cellobiose PTS system EIIC component: JOS54_06510, JOS54_01930.
6-Phospho-beta-D-glucosyl-(1,4)-D-glucose => D-Glucose 6-phosphate + D-Glucose. 6-Phospho-beta-D-glucosyl-(1,4)-D-glucose + H2O <=> D-Glucose + D-Glucose 6-phosphate (R00839, EC 3.2.1.86). Catalysed by 6-phospho-beta-glucosidase: JOS54_00510.
Maltose => Maltose 6'-phosphate. Protein N(pi)-phospho-L-histidine + Maltose <=> Protein histidine + Maltose 6'-phosphate (R04111, EC 2.7.1.208). Catalysed by sugar PTS system EIIA component: JOS54_04795; maltose/glucose PTS system EIICB component: JOS54_05210.
Maltose => D-Glucose + Amylose. Amylose + n D-Glucose <=> n Maltose (R05196, EC 2.4.1.25). Catalysed by 4-alpha-glucanotransferase: malQ.

[Modules complete in this genome]
Glycogen biosynthesis, glucose-1P => glycogen/starch (M00854)
